# Protein biosynthesis > organelle machinery > plastidial ribosome > large ribosomal subunit proteome > component psRPL13

Organism: Dioscorea dumetorum
Source: MapMan bin assignment (PLAZA 5.0)

Genes assigned to this bin (1):
- DDU613G0315

Identifier: 17.7.2.1.11
Parent bin: Protein biosynthesis > organelle machinery > plastidial ribosome > large ribosomal subunit proteome
